# Glycerophospholipid metabolism - Pedobacter cryoconitis
KEGG pathway pcm00564
Organism: Pedobacter cryoconitis (Prokaryotes > Bacteria > Bacteroidota > Pedobacter)
Derived from the reference map by orthology, which does not show that the pathway is active here.
Class: Metabolism > Lipid metabolism

## Reactions
- sn-Glycerol 3-phosphate <=> Glycerone phosphate. sn-Glycerol 3-phosphate + NAD+ <=> Glycerone phosphate + NADH + H+ (R00842, EC 1.1.1.94). Catalysed by glycerol-3-phosphate dehydrogenase (NAD(P)+): AY601_3568.
- 1-Acyl-sn-glycerol 3-phosphate => Phosphatidate. Phosphatidate + CoA <=> 1-Acyl-sn-glycerol 3-phosphate + Acyl-CoA (R02241, EC 2.3.1.51). Catalysed by 1-acyl-sn-glycerol-3-phosphate acyltransferase: AY601_3903.
- sn-Glycerol 3-phosphate <=> Glycerone phosphate. sn-Glycerol 3-phosphate + NADP+ <=> Glycerone phosphate + NADPH + H+ (R00844, EC 1.1.1.94). Catalysed by glycerol-3-phosphate dehydrogenase (NAD(P)+): AY601_3568.
- sn-Glycerol 3-phosphate <=> Glycerone phosphate. sn-Glycerol 3-phosphate + FAD <=> Glycerone phosphate + FADH2 (R00848, EC 1.1.5.3). Catalysed by glycerol-3-phosphate dehydrogenase: AY601_3229.
- sn-Glycerol 3-phosphate => 1-Acyl-sn-glycerol 3-phosphate. Acyl phosphate + sn-Glycerol 3-phosphate <=> 1-Acyl-sn-glycerol 3-phosphate + Orthophosphate (R12241, EC 2.3.1.275). Catalysed by acyl phosphate:glycerol-3-phosphate acyltransferase: AY601_3288.

## Other genes on the map
- AY601_4742: Phospholipase

## Modules complete in this genome
- Phosphatidylethanolamine (PE) biosynthesis, PA => PS => PE (M00093)
